Organism: Marinobacter nitratireducens. Proteins placed by automatic annotation (unreviewed entries).

Sub-pathway: adenosylcobalamin from cob(II)yrinate a,c-diamide
Step 2 of 7: corrinoid adenosyltransferase (EC 2.5.1.17). Genes: D777_01378 (A0A072N4V7), D777_03216 (A0A072NAH1)
  2 cob(II)yrinate a,c diamide + reduced [electron-transfer flavoprotein] + 2 ATP = 2 adenosylcob(III)yrinate a,c-diamide + 2 triphosphate + oxidized [electron-transfer flavoprotein] + 3 H(+) [RHEA:11528]
  2 cob(II)alamin + reduced [electron-transfer flavoprotein] + 2 ATP = 2 adenosylcob(III)alamin + 2 triphosphate + oxidized [electron-transfer flavoprotein] + 3 H(+) [RHEA:28671]
Step 5 of 7: adenosylcobinamide-phosphate guanylyltransferase (EC 2.7.7.62); adenosylcobinamide kinase (EC 2.7.1.156). Genes: D777_03205 (A0A072MX91)
  adenosylcob(III)inamide phosphate + GTP + H(+) = adenosylcob(III)inamide-GDP + diphosphate [RHEA:22712]
  adenosylcob(III)inamide + GTP = adenosylcob(III)inamide phosphate + GDP + H(+) [RHEA:15765]
  adenosylcob(III)inamide + ATP = adenosylcob(III)inamide phosphate + ADP + H(+) [RHEA:15769]
Step 7 of 7: adenosylcobinamide-GDP ribazoletransferase (EC 2.7.8.26). Genes: cobS (D777_03221, A0A072NAH7)
  alpha-ribazole + adenosylcob(III)inamide-GDP = adenosylcob(III)alamin + GMP + H(+) [RHEA:16049]
  alpha-ribazole 5'-phosphate + adenosylcob(III)inamide-GDP = adenosylcob(III)alamin 5'-phosphate + GMP + H(+) [RHEA:23560]

Not placed at a step:
Member: threonine-phosphate decarboxylase (EC 4.1.1.81). Genes: D777_03209 (A0A072MZ96)
  O-phospho-L-threonine + H(+) = (R)-1-aminopropan-2-yl phosphate + CO2 [RHEA:11492]
Other members. Genes: cobQ (D777_03217, A0A072MXQ2), cobD (D777_03208, A0A072MYH9)

Pathway: adenosylcobalamin biosynthesis (cofactor biosynthesis) in Marinobacter nitratireducens.
